A KEGG organism pathway
Organism: Phyllostomus hastatus (greater spear-nosed bat) (Eukaryotes > Animals > Mammals > Chiroptera)
Derived from the reference map by orthology, which does not show that the pathway is active here.

Reactions:
* Riboflavin => FMN. ATP + Riboflavin <=> ADP + FMN (R00549, EC 2.7.1.26). Catalysed by riboflavin kinase: RFK (123820184).
* FMN => FAD. ATP + FMN <=> Diphosphate + FAD (R00161, EC 2.7.7.2). Catalysed by FAD synthetase: FLAD1 (123804721).
* FMN => Riboflavin. FMN + H2O <=> Riboflavin + Orthophosphate (R00548, EC 3.1.3.2). Catalysed by tartrate-resistant acid phosphatase type 5: ACP5 (123828182); low molecular weight phosphotyrosine protein phosphatase: ACP1 (123822443); lysosomal acid phosphatase: ACP2 (123810171).
* Riboflavin => Reduced riboflavin. Reduced riboflavin + NADP+ <=> Riboflavin + NADPH + H+ (R05707, EC 1.5.1.30). Catalysed by biliverdin reductase / flavin reductase: BLVRB (123823786).
* FAD => FMN. FAD + H2O <=> AMP + FMN (R00160, EC 3.6.1.9). Catalysed by ectonucleotide pyrophosphatase/phosphodiesterase family member 1/3: ENPP1 (123821475), ENPP3 (123821634).
* FAD => FADH2. FAD + NADPH + H+ <=> FADH2 + NADP+ (R09520, EC 1.5.1.30). Catalysed by biliverdin reductase / flavin reductase: BLVRB.

Name of this pathway: Riboflavin metabolism - Phyllostomus hastatus (greater spear-nosed bat)
KEGG pathway phas00740
Class: Metabolism > Metabolism of cofactors and vitamins
